Organism: Burkholderia reimsis. Proteins placed by automatic annotation (unreviewed entries).

Member: aldose 1-epimerase (EC 5.1.3.3). Genes: DPV79_01145 (A0A365R2N4)
  alpha-D-glucose = beta-D-glucose [RHEA:10264]

Pathway: hexose metabolism (carbohydrate metabolism) in Burkholderia reimsis.
